Protein translocation > endoplasmic reticulum > co-translational insertion system > SRP (signal recognition particle) complex > component SRP9
Oryza sativa Kitaake, MapMan bin assignment (PLAZA 5.0)

Identifier: 23.3.1.1.3
Parent bin: Protein translocation > endoplasmic reticulum > co-translational insertion system > SRP (signal recognition particle) complex

Genes assigned to this bin (1):
- OsKitaake06g104900
